Organism: Daphoenositta chrysoptera. Proteins placed by automatic annotation (unreviewed entries).

Other members. Genes: Uba3 (DAPCHR_R09554, A0A7K6FME7), Nae1 (DAPCHR_R04099, A0A7K6FWT5)

Pathway: protein neddylation (protein modification) in Daphoenositta chrysoptera.
